MapMan bin: Protein translocation > chloroplast > inner envelope TIC translocation system > TIC-20 complex > component Tic100
Species: Avicennia marina
Database: MapMan bin assignment (PLAZA 5.0)
Identifier: 23.1.3.1.3
Parent bin: Protein translocation > chloroplast > inner envelope TIC translocation system > TIC-20 complex

Genes assigned to this bin (1):
- MSTRG.18732
